Peptidoglycan recycling in Brevundimonas naejangsanensis

Class: Cell wall biogenesis. Proteins placed by automatic annotation (unreviewed entries).

Member: anhydro-N-acetylmuramic acid kinase (EC 2.7.1.170). Genes: anmK (DA69_05085, A0A172Y4P3), anmK (D8I30_12235, A0A494RQQ1)
  1,6-anhydro-N-acetyl-beta-muramate + ATP + H2O = N-acetyl-D-muramate 6-phosphate + ADP + H(+) [RHEA:24952]
